Ectoine biosynthesis in Saliterribacillus persicus

Class: Amine and polyamine biosynthesis. Proteins placed by automatic annotation (unreviewed entries).

Sub-pathway: L-ectoine from L-aspartate 4-semialdehyde
Step 1 of 3: diaminobutyrate--2-oxoglutarate transaminase (EC 2.6.1.76). Genes: DFR57_104120 (A0A368XYR6)
  L-2,4-diaminobutanoate + 2-oxoglutarate = L-aspartate 4-semialdehyde + L-glutamate [RHEA:11160]
Step 2 of 3: diaminobutyrate acetyltransferase (EC 2.3.1.178). Genes: ectA (DFR57_104119, A0A368XYP4)
  L-2,4-diaminobutanoate + acetyl-CoA = (2S)-4-acetamido-2-aminobutanoate + CoA + H(+) [RHEA:16901]
Step 3 of 3: ectoine synthase (EC 4.2.1.108). Genes: ectC (DFR57_104121, A0A368XYR0)
  (2S)-4-acetamido-2-aminobutanoate = L-ectoine + H2O [RHEA:17281]
